Protein lipoylation via endogenous pathway in Oleomonas cavernae

Class: Protein modification. Proteins placed by automatic annotation (unreviewed entries).

Sub-pathway: protein N(6)-(lipoyl)lysine from octanoyl-[acyl-carrier-protein]
Step 1 of 2: lipoyl(octanoyl) transferase (EC 2.3.1.181). Genes: lipB (D3874_02220, A0A418WTS2)
  octanoyl-[ACP] + L-lysyl-[protein] = N(6)-octanoyl-L-lysyl-[protein] + holo-[ACP] + H(+) [RHEA:17665]
Step 2 of 2: lipoyl synthase (EC 2.8.1.8). Genes: lipA (D3874_10545, A0A418WIR4)
  [[Fe-S] cluster scaffold protein carrying a second [4Fe-4S](2+) cluster] + N(6)-octanoyl-L-lysyl-[protein] + 2 oxidized [2Fe-2S]-[ferredoxin] + 2 S-adenosyl-L-methionine + 4 H(+) = [[Fe-S] cluster scaffold protein] + N(6)-[(R)-dihydrolipoyl]-L-lysyl-[protein] + 4 Fe(3+) + 2 hydrogen sulfide + 2 5'-deoxyadenosine + 2 L-methionine + 2 reduced [2Fe-2S]-[ferredoxin] [RHEA:16585]
